One subsystem of EMBL GEMs Actinobaculum massiliense FC3, a genome-scale metabolic model of Actinobaculum massiliense FC3: 12 reactions and 14 genes.
The model file names no subsystems; reactions are grouped by the subsystem or pathway that their identifiers have in BiGG, VMH, KEGG or MetaCyc, so a group may be only a fragment of its pathway.

1. Calcium transport via ABC system, EC 3.6.3.8
   ATP [cytosol] + H2O [cytosol] + Calcium [extracellular space] => ADP [cytosol] + Calcium [cytosol] + H+ [cytosol] + Phosphate [cytosol]
   Genes: WP_007001364.1

2. Cytochrome oxidase bd (ubiquinol-8: 2 protons)
   2 H+ [cytosol] + 0.5 O2 [cytosol] + Ubiquinol-8 [cytosol] => H2O [cytosol] + Ubiquinone-8 [cytosol] + 2 H+ [extracellular space]
   Genes: WP_007001669.1 and WP_007001670.1 and WP_007001671.1 and WP_007001672.1

3. L-Lactate dehydrogenase (ubiquinone), EC 1.1.2.3
   L-Lactate + Ubiquinone-8 => Pyruvate + Ubiquinol-8  (cytosol)
   Genes: WP_007001373.1 and WP_007001374.1 and WP_007001375.1

4. L-Lactate dehydrogenase (menaquinone), EC 1.1.2.3
   L-Lactate + Menaquinone 8 => Menaquinol 8 + Pyruvate  (cytosol)
   Genes: WP_007001373.1 and WP_007001374.1 and WP_007001375.1

5. NADH dehydrogenase (menaquinone-8 & 0 protons)
   H+ + Menaquinone 8 + Nicotinamide adenine dinucleotide - reduced => Menaquinol 8 + Nicotinamide adenine dinucleotide  (cytosol)
   Genes: WP_007001687.1

6. NADH dehydrogenase (ubiquinone-8 )
   H+ + Nicotinamide adenine dinucleotide - reduced + Ubiquinone-8 => Nicotinamide adenine dinucleotide + Ubiquinol-8  (cytosol)
   Genes: WP_007001687.1

7. NAD transhydrogenase, EC 1.6.1.3
   Nicotinamide adenine dinucleotide + Nicotinamide adenine dinucleotide phosphate - reduced => Nicotinamide adenine dinucleotide - reduced + Nicotinamide adenine dinucleotide phosphate  (cytosol)
   Genes: WP_007001698.1 and WP_007001699.1

8. NAD(P) transhydrogenase, EC 1.6.1.1
   Nicotinamide adenine dinucleotide - reduced [cytosol] + Nicotinamide adenine dinucleotide phosphate [cytosol] + 2 H+ [extracellular space] => 2 H+ [cytosol] + Nicotinamide adenine dinucleotide [cytosol] + Nicotinamide adenine dinucleotide phosphate - reduced [cytosol]
   Genes: WP_007001698.1 and WP_007001699.1

9. NAD(P) transhydrogenase (periplasm), EC 1.6.1.1
   Nicotinamide adenine dinucleotide - reduced [cytosol] + Nicotinamide adenine dinucleotide phosphate [cytosol] + 2 H+ [periplasm] => 2 H+ [cytosol] + Nicotinamide adenine dinucleotide [cytosol] + Nicotinamide adenine dinucleotide phosphate - reduced [cytosol]
   Genes: WP_007001698.1 and WP_007001699.1

10. Thioredoxin reductase (NADPH), EC 1.8.1.9
   H+ + Nicotinamide adenine dinucleotide phosphate - reduced + Oxidized thioredoxin => Nicotinamide adenine dinucleotide phosphate + Reduced thioredoxin  (cytosol)
   Genes: WP_007000404.1 or WP_007001680.1 or WP_058120658.1

11. Dimethyl sulfoxide reductase (Demethylmenaquinol 8)
   2-Demethylmenaquinol 8 [cytosol] + Dimethyl sulfoxide [extracellular space] => 2-Demethylmenaquinone 8 [cytosol] + Dimethyl sulfide [extracellular space] + H2O [extracellular space]

12. NADH dehydrogenase (demethylmenaquinone-8 & 0 protons)
   2-Demethylmenaquinone 8 + H+ + Nicotinamide adenine dinucleotide - reduced => 2-Demethylmenaquinol 8 + Nicotinamide adenine dinucleotide  (cytosol)
   Genes: WP_007001687.1

Subsystem: Oxidative Phosphorylation